Murein Biosynthesis in Bradyrhizobium erythrophlei GAS478
Subsystem of EMBL GEMs Bradyrhizobium erythrophlei GAS478, a genome-scale metabolic model of Bradyrhizobium erythrophlei GAS478. It holds 11 reactions and 9 genes.
The model file names no subsystems; reactions are grouped by the subsystem or pathway that their identifiers have in BiGG, VMH, KEGG or MetaCyc, so a group may be only a fragment of its pathway.

- H2O + Two linked disacharide pentapeptide and tripeptide murein units (uncrosslinked, middle of chain) → D-Alanine + Two linked disacharide tetrapeptide and tripeptide murein units (uncrosslinked, middle of chain) in the periplasm. Murein D,D-carboxypeptidase (murein5p3p) (periplasm) (EC 3.4.16.4), encoded by WP_074271072.1 or WP_074276158.1 or WP_074276808.1.
- 2 Undecaprenyl-diphospho-N-acetylmuramoyl-(N-acetylglucosamine)-L-ala-D-glu-meso-2,6-diaminopimeloyl-D-ala-D-ala [cytosol] → 2 H+ [cytosol] + 2 Undecaprenyl diphosphate [cytosol] + Two linked disacharide pentapeptide murein units (uncrosslinked, middle of chain) [periplasm]. Murein polymerizing transglycosylase, encoded by WP_074273993.1 or WP_074277125.1 or WP_074277950.1 or WP_083641476.1 or (WP_074274613.1 and WP_083641476.1).
- Two linked disacharide pentapeptide murein units (uncrosslinked, middle of chain) → D-Alanine + Two disacharide linked murein units, pentapeptide crosslinked tetrapeptide (A2pm->D-ala) (middle of chain) in the periplasm. Murein crosslinking transpeptidase 1A:(A2pm->D-ala) (periplasm), no gene assigned.
- H2O + Two disacharide linked murein units, pentapeptide crosslinked tetrapeptide (A2pm->D-ala) (middle of chain) → D-Alanine + Two disacharide linked murein units, tetrapeptide corsslinked tetrapeptide (A2pm->D-ala) (middle of chain) in the periplasm. Murein D,D-carboxypeptidase (murein5px4p) (periplasm) (EC 3.4.16.4), encoded by WP_074271072.1 or WP_074276158.1 or WP_074276808.1.
- Two linked disacharide pentapeptide murein units (uncrosslinked, middle of chain) → D-Alanyl-D-alanine + Two disacharide linked murein units, pentapeptide corsslinked tripeptide (A2pm->A2pm) (middle of chain) in the periplasm. Murein crosslinking transpeptidase 1B:(A2pm->A2pm) (periplasm), no gene assigned.
- H2O + Two disacharide linked murein units, pentapeptide corsslinked tripeptide (A2pm->A2pm) (middle of chain) → D-Alanyl-D-alanine + Two disacharide linked murein units, tripeptide crosslinked tripeptide (A2pm->A2pm) (middle of chain) in the periplasm. Murein L,D-carboxypeptidase (murein5px3p) (periplasm) (EC 3.4.17.13), no gene assigned.
- H2O + Two linked disacharide pentapeptide murein units (uncrosslinked, middle of chain) → D-Alanine + Two linked disacharide pentapeptide and tetrapeptide murein units (uncrosslinked, middle of chain) in the periplasm. Murein D,D-carboxypeptidase (murein5p5p) (periplasm) (EC 3.4.16.4), encoded by WP_074271072.1 or WP_074276158.1 or WP_074276808.1.
- H2O + Two linked disacharide pentapeptide and tetrapeptide murein units (uncrosslinked, middle of chain) → D-Alanine + Two linked disacharide tetrapeptide murein units (uncrosslinked, middle of chain) in the periplasm. Murein D,D-carboxypeptidase (murein5p4p) (periplasm) (EC 3.4.16.4), encoded by WP_074271072.1 or WP_074276158.1 or WP_074276808.1.
- Undecaprenyl-diphospho-N-acetylmuramoyl-(N-acetylglucosamine)-L-ala-D-glu-meso-2,6-diaminopimeloyl-D-ala-D-ala [cytosol] + Two linked disacharide pentapeptide murein units (uncrosslinked, middle of chain) [periplasm] → H+ [cytosol] + Undecaprenyl diphosphate [cytosol] + Three linked disacharide pentapeptide murein units (uncrosslinked, middle of chain) [periplasm]. Murein polymerizing transglycosylase 2 (three linked units), encoded by WP_074272592.1 or WP_083641476.1 or (WP_074274613.1 and WP_083641476.1).
- Three linked disacharide pentapeptide murein units (uncrosslinked, middle of chain) → 2 D-Alanine + Three disacharide linked murein units (pentapeptide crosslinked tetrapeptide (A2pm->D-ala) tetrapeptide corsslinked tetrapeptide (A2pm->D-ala)) (middle of chain) in the periplasm. Murein crosslinking transpeptidase 1A:(A2pm->D-ala) (periplasm), no gene assigned.
- H2O + Three disacharide linked murein units (pentapeptide crosslinked tetrapeptide (A2pm->D-ala) tetrapeptide corsslinked tetrapeptide (A2pm->D-ala)) (middle of chain) → D-Alanine + Three disacharide linked murein units (tetrapeptide crosslinked tetrapeptide (A2pm->D-ala) & tetrapeptide corsslinked tetrapeptide (A2pm->D-ala)) (middle of chain) in the periplasm. Murein D,D-carboxypeptidase (murein5px4px4p) (periplasm) (EC 3.4.16.4), encoded by WP_074271072.1 or WP_074276158.1 or WP_074276808.1.